Organism: Mus musculus

Inferred computationally, by protein orthology, from the curated human pathway; names of forms and residue numbers follow that pathway's proteins.

Steps, following the curated links (steps without a link are placed after those that make their inputs):

Step 1. PI5P is phosphorylated to PI(4,5)P2 by PIP4K2 dimers at the plasma membrane
Reaction: PI5P [plasma membrane] + ATP [cytosol] => ADP [cytosol] + PIP2 [plasma membrane]
Catalysed by: PIP4K2 dimers [cytosol], 1-phosphatidylinositol-5-phosphate 4-kinase activity (EC 2.7.1.149)
Where:
  PI5P = 1-phosphatidyl-1D-myo-inositol 5-phosphate(3-)
  PIP2 = 1-phosphatidyl-1D-myo-inositol 4,5-bisphosphate(5-)
  PIP4K2 dimers = any of PIP4K2A:PIP4K2A, PIP4K2A:PIP4K2B, PIP4K2B:PIP4K2B, PIP4K2A:PIP4K2C, PIP4K2C:PIP4K2C, PIP4K2B:PIP4K2C
  PIP4K2A:PIP4K2A = complex of 2 Pip4k2a
  PIP4K2A:PIP4K2B = complex of Pip4k2a, Pip4k2b
  PIP4K2B:PIP4K2B = complex of 2 Pip4k2b
  PIP4K2A:PIP4K2C = complex of Pip4k2c, Pip4k2a
  PIP4K2C:PIP4K2C = complex of 2 Pip4k2c
  PIP4K2B:PIP4K2C = complex of Pip4k2c, Pip4k2b
PMID: 19896968, 23758345, 25495341, 18753295, 9367159
Follows, from another pathway: PI is phosphorylated to PI5P by PIP5K1A/B at the plasma membrane; PI(3,5)P2 is dephosphorylated to PI5P by SYNJ/MTMs at the plasma membrane
Leads to: step 5
Leads on, in another pathway, to: PI(4,5)P2 is hydrolysed to I(1,4,5)P3 and DAG by cytosolic PLC[2] at the plasma membrane; PI(4,5)P2 is phosphorylated to PI(3,4,5)P3 by PIK3C[1] at the plasma membrane; PI(4,5)P2 is dephosphorylated to PI4P by SYNJ/INPP5[1] at the plasma membrane; PI(4,5)P2 is hydrolysed to I(1,4,5)P3 and DAG by tethered PLC[1] at the plasma membrane; PI(4,5)P2, PI(3,4)P2 and PI(3,4,5)P3 are dephosphorylated to PI5P, PI3P and PI(3,4)P by INPP5F at the endosome membrane

Step 2. IEX1 recruits ERKs to PP2A
Reaction: p-ERK dimer + PP2A-B56-beta,gamma + IER3 => PP2A-B56-beta,gamma:IER3:p-T,Y-MAPK dimers
Location: cytosol
Where:
  p-ERK dimer = any of p-T202, Y204 MAPK3 dimer, p-T185,Y187 MAPK1 dimer
  p-T202, Y204 MAPK3 dimer = complex of 2 p-T202,Y204-MAPK3 (Mapk3)
  p-T202,Y204-MAPK3 (Mapk3): with O-phospho-L-threonine at 202, O4'-phospho-L-tyrosine at 204
  p-T185,Y187 MAPK1 dimer = complex of 2 p-T185,Y187-MAPK1 (Mapk1)
  p-T185,Y187-MAPK1 (Mapk1): with O-phospho-L-threonine at 185, O4'-phospho-L-tyrosine at 187
  PP2A-B56-beta,gamma = complex of PPP2R5B,PPP2R5C, PP2A-subunit A, PP2A-catalytic subunit C
  PPP2R5B,PPP2R5C = any of Ppp2r5b, Ppp2r5c
  PP2A-subunit A = any of PP2A A subunit (Ppp2r1a), Ppp2r1b
  PP2A-catalytic subunit C = any of PPP2CA, PPP2CB
  PP2A-B56-beta,gamma:IER3:p-T,Y-MAPK dimers = complex of p-ERK dimer, PP2A-B56-beta,gamma, IER3
PMID: 17200115, 16456541
Leads to: step 3

Step 3. MAPKs phosphorylate PP2A
Reaction: ATP + PP2A-B56-beta,gamma:IER3:p-T,Y-MAPK dimers => p-ERK dimer + ADP + p-S-B56-beta,gamma + PP2A-A:PP2A-C + IER3
Location: cytosol
Catalysed by: PP2A-B56-beta,gamma:IER3:p-T,Y-MAPK dimers, protein serine/threonine kinase activity (active unit: p-ERK dimer) (EC 2.7.11.-)
Where:
  p-S-B56-beta,gamma = any of phospho-Ppp2r5c, phospho-Ppp2r5b
  phospho-Ppp2r5c: with O-phospho-L-serine at 337
  phospho-Ppp2r5b: with O-phospho-L-serine at 368
  PP2A-A:PP2A-C = complex of PP2A-subunit A, PP2A-catalytic subunit C
PMID: 17200115, 16456541

Step 4. PI4P is phosphorylated to PI(4,5)P2 by PIP5K1A-C at the plasma membrane
Reaction: ATP [cytosol] + PI4P [plasma membrane] => ADP [cytosol] + PIP2 [plasma membrane]
Catalysed by: PIP5K1A-C [cytosol], 1-phosphatidylinositol-4-phosphate 5-kinase activity (EC 2.7.1.68)
Where:
  PI4P = 1-phosphatidyl-1D-myo-inositol 4-phosphate
  PIP5K1A-C = any of Pip5k1a, Pip5k1b, Pip5k1c
PMID: 9211928, 17245604, 12422219, 15464023, 16979564
Follows, from another pathway: PI(4,5)P2 is dephosphorylated to PI4P by SYNJ/INPP5[1] at the plasma membrane; PI(3,4)P2 is dephosphorylated to PI4P by PTEN at the plasma membrane; PI is phosphorylated to PI4P by PI4K2A/B at the plasma membrane
Leads to: step 5
Leads on, in another pathway, to: PI(4,5)P2 is hydrolysed to I(1,4,5)P3 and DAG by cytosolic PLC[2] at the plasma membrane; PI(4,5)P2 is phosphorylated to PI(3,4,5)P3 by PIK3C[1] at the plasma membrane; PI(4,5)P2 is dephosphorylated to PI4P by SYNJ/INPP5[1] at the plasma membrane; PI(4,5)P2 is hydrolysed to I(1,4,5)P3 and DAG by tethered PLC[1] at the plasma membrane; PI(4,5)P2, PI(3,4)P2 and PI(3,4,5)P3 are dephosphorylated to PI5P, PI3P and PI(3,4)P by INPP5F at the endosome membrane; MAL binds PIP2-rich regions in the plasma membrane

Step 5. PI3K phosphorylates PIP2 to PIP3
Reaction: ATP [cytosol] + PIP2 [plasma membrane] => PIP3 [plasma membrane] + ADP [cytosol]
Catalysed by: Activator:PI3K [plasma membrane], 1-phosphatidylinositol-4,5-bisphosphate 3-kinase activity (EC 2.7.1.153)
Activators (+): IL33:IL1RL1:IL1RAP-1:MYD88 dimer:IRAK1,IRAK4,TRAF6 [plasma membrane]
Where:
  PIP3 = 1-phosphatidyl-1D-myo-inositol 3,4,5-trisphosphate(7-)
  Activator:PI3K = any of PI3K:p-KIT:sSCF dimer:p-KIT, CD28:PI3K, PDGF:Phospho-PDGF receptor dimer:PI3K, PI3K bound to TRAT, Phospho-IRS1/2:PI3K(p85:p110), EGF:p-EGFR:p-ERBB2:GRB2:GAB1:PI3K, NRG1/2:p-ERBB3:p-ERBB2:PI3K, NRGs/EGFLs:p-ERBB4cyt1:p-ERBB2:PI3K, PI3K:p-ERBB4cyt1, EGF-like ligands:p-6Y-EGFR:GRB2:p-5Y-GAB1:PI3K, CD19 Signalosome, BCAP Signalosome, ICOS:PI3K, Activated FGFR1:p-FRS2:GRB2:GAB1:PI3K, Activated FGFR2:p-FRS2:GRB2:GAB1:PI3K, Activated FGFR3:p-FRS2:GRB2:GAB1:PI3K, Activated FGFR4:p-FRS2:GRB2:GAB1:PI3K, Activated FGFR1:p-FRS2:p-PTPN11:GRB2:GAB1:PI3K, Activated FGFR2:p-FRS2:p-PTPN11:GRB2:GAB1:PI3K, Activated FGFR3:p-FRS2:p-PTPN11:GRB2:GAB1:PI3K, HGF:p-4Y-MET:p-5Y-GAB1, HGF:p-4Y-MET:GRB2-1:p-5Y-GAB1:PI3K, ESRs:STRN:ESTG:MyrG-pY419 SRC:PI3K alpha, RAC1:GTP,RAC2:GTP,RHOG:GTP:PI3K alpha, Active FLT3:GRB2:p-Y GAB2:PI3K, BDNF,NTF4:p-5Y-NTRK2:GRB2:GAB1:PIK3CA:PIK3R1, NTF3:p-5Y-NTRK3 homodimer:PI3K
  PI3K:p-KIT:sSCF dimer:p-KIT = complex of PI3K alpha, p-7Y-KIT:sSCF dimer:p-7Y-KIT
  PI3K alpha = complex of Pik3ca, PI3K-regulatory subunits
  PI3K-regulatory subunits = any of PIK3R1, PIK3R2, PIK3R3
  p-7Y-KIT:sSCF dimer:p-7Y-KIT = complex of sSCF dimer, 2 p-7Y-KIT (Kit)
  sSCF dimer = complex of 2 Kitlg(26-190)
  p-7Y-KIT (Kit): with O4'-phospho-L-tyrosine at 568, O4'-phospho-L-tyrosine at 570, O4'-phospho-L-tyrosine at 703, O4'-phospho-L-tyrosine at 721, O4'-phospho-L-tyrosine at 730, O4'-phospho-L-tyrosine at 823, O4'-phospho-L-tyrosine at 936
  CD28:PI3K = complex of phospho CD28:B7-1/B7-2, Class 1A PI3Ks
  phospho CD28:B7-1/B7-2 = complex of 2 FYN,LCK, B7-1 homodimer/ B7-2, Phospho CD28 homodimer
  FYN,LCK = any of Fyn, LCK
  B7-1 homodimer/ B7-2 = any of CD80 dimer, CD86
  CD80 dimer = complex of 2 CD80
  Phospho CD28 homodimer = complex of 2 phospho-Cd28
  phospho-Cd28: with O4'-phospho-L-tyrosine at 191
  Class 1A PI3Ks = any of PI3K gamma, PI3K delta, PI3K alpha, PI3K beta
  PI3K gamma = complex of PI3-kinase gamma, regulatory subunit, Pik3cg
  PI3-kinase gamma, regulatory subunit = any of PIK3R5, PIK3R6
  PI3K delta = complex of PIK3CD, PI3K-regulatory subunits
  PI3K beta = complex of PIK3CB, PI3K-regulatory subunits
  PDGF:Phospho-PDGF receptor dimer:PI3K = complex of PI3K, PDGF:Phospho-PDGF receptor dimer
  PI3K = complex of PI3K-catalytic subunit, PI3K-regulatory subunit
  PI3K-catalytic subunit = any of Pik3ca, PIK3CB
  PI3K-regulatory subunit = any of PIK3R1, PIK3R2
  PDGF:Phospho-PDGF receptor dimer = complex of Phospho- PDGF receptor dimer, Active PDGF dimers (AA, AB, BB)
  Phospho- PDGF receptor dimer = any of Phospho-alpha receptor homodimer, Phospho-alpha-Phospho-beta receptor heterodimer, Phospho-beta receptor homodimer
  Phospho-alpha receptor homodimer = complex of 2 p-11Y-PDGFRA (Pdgfra)
  p-11Y-PDGFRA (Pdgfra): with O4'-phospho-L-tyrosine at 1018, O4'-phospho-L-tyrosine at 572, O4'-phospho-L-tyrosine at 574, O4'-phospho-L-tyrosine at 720, O4'-phospho-L-tyrosine at 731, O4'-phospho-L-tyrosine at 742, O4'-phospho-L-tyrosine at 754, O4'-phospho-L-tyrosine at 762, O4'-phospho-L-tyrosine at 768, O4'-phospho-L-tyrosine at 988, O4'-phospho-L-tyrosine at 849
  Phospho-alpha-Phospho-beta receptor heterodimer = complex of p-11Y-PDGFRA (Pdgfra), p-12Y-PDGFRB (Pdgfrb)
  p-12Y-PDGFRB (Pdgfrb): with O4'-phospho-L-tyrosine at 1009, O4'-phospho-L-tyrosine at 1021, O4'-phospho-L-tyrosine at 579, O4'-phospho-L-tyrosine at 581, O4'-phospho-L-tyrosine at 716, O4'-phospho-L-tyrosine at 740, O4'-phospho-L-tyrosine at 751, O4'-phospho-L-tyrosine at 763, O4'-phospho-L-tyrosine at 771, O4'-phospho-L-tyrosine at 775, O4'-phospho-L-tyrosine at 778, O4'-phospho-L-tyrosine at 857
  Phospho-beta receptor homodimer = complex of 2 p-12Y-PDGFRB (Pdgfrb)
  Active PDGF dimers (AA, AB, BB) = any of active PDGF-AA dimer, active PDGF-BB dimer, PDGF A/B heterodimer
  active PDGF-AA dimer = complex of 2 PDGFA-1
  active PDGF-BB dimer = complex of 2 PDGFB (82-190)
  PDGF A/B heterodimer = complex of PDGFA-2, PDGFB (82-190)
  PI3K bound to TRAT = complex of PI3K, phospho-Trat1
  phospho-Trat1: with O4'-phospho-L-tyrosine at 63, O4'-phospho-L-tyrosine at 79, O4'-phospho-L-tyrosine at 110
  Phospho-IRS1/2:PI3K(p85:p110) = complex of PI3K, Phospho-IRS1/2 (by TRKA)
  Phospho-IRS1/2 (by TRKA) = any of phospho-Irs1 {O4'-phospho-L-tyrosine}, phospho-Irs2
  phospho-Irs2: with O4'-phospho-L-tyrosine
  EGF:p-EGFR:p-ERBB2:GRB2:GAB1:PI3K = complex of EGF:p-EGFR:p-ERBB2:GRB2:GAB1:PIK3R1, Pik3ca
  EGF:p-EGFR:p-ERBB2:GRB2:GAB1:PIK3R1 = complex of PIK3R1, EGF:p-EGFR:p-ERBB2:GRB2:GAB1
  EGF:p-EGFR:p-ERBB2:GRB2:GAB1 = complex of GRB2:GAB1, Phosphorylated ERBB2:EGFR heterodimers
  GRB2:GAB1 = complex of GAB1, GRB2-1
  Phosphorylated ERBB2:EGFR heterodimers = any of EGF:p-6Y-EGFR:p-6Y,Y1112-ERBB2, EGF:p-6Y-EGFR:p-7Y,Y1112-ERBB2
  EGF:p-6Y-EGFR:p-6Y,Y1112-ERBB2 = complex of p-6Y,Y1112-ERBB2 (Erbb2), EGF:p-6Y-EGFR
  p-6Y,Y1112-ERBB2 (Erbb2): with O4'-phospho-L-tyrosine at 1023, O4'-phospho-L-tyrosine at 1112, O4'-phospho-L-tyrosine at 1139, O4'-phospho-L-tyrosine at 1196, O4'-phospho-L-tyrosine at 1221, O4'-phospho-L-tyrosine at 1222, O4'-phospho-L-tyrosine at 1248
  EGF:p-6Y-EGFR = complex of p-6Y-EGFR (Egfr), EGF(971-1023)
  p-6Y-EGFR (Egfr): with O4'-phospho-L-tyrosine at 1016, O4'-phospho-L-tyrosine at 1069, O4'-phospho-L-tyrosine at 1092, O4'-phospho-L-tyrosine at 1110, O4'-phospho-L-tyrosine at 1172, O4'-phospho-L-tyrosine at 1197
  EGF:p-6Y-EGFR:p-7Y,Y1112-ERBB2 = complex of p-7Y,Y1112-ERBB2 (Erbb2), EGF:p-6Y-EGFR
  p-7Y,Y1112-ERBB2 (Erbb2): with O4'-phospho-L-tyrosine at 1023, O4'-phospho-L-tyrosine at 1112, O4'-phospho-L-tyrosine at 1139, O4'-phospho-L-tyrosine at 1196, O4'-phospho-L-tyrosine at 1221, O4'-phospho-L-tyrosine at 1222, O4'-phospho-L-tyrosine at 1248, O4'-phospho-L-tyrosine at 877
  NRG1/2:p-ERBB3:p-ERBB2:PI3K = complex of NRG1/2:p-ERBB3:p-ERBB2:PIK3R1, Pik3ca
  NRG1/2:p-ERBB3:p-ERBB2:PIK3R1 = complex of PIK3R1, Phosphorylated ERBB2:ERBB3 heterodimers
  Phosphorylated ERBB2:ERBB3 heterodimers = any of NRG1/2:p-10Y-ERBB3:p-Y-ERBB2, NRG1/2:p-10Y-ERBB3:p-Y,877-ERBB2
  NRG1/2:p-10Y-ERBB3:p-Y-ERBB2 = complex of p-Y-ERBB2 (Erbb2), NRG1/2:p-10Y-ERBB3
  p-Y-ERBB2 (Erbb2): with O4'-phospho-L-tyrosine
  NRG1/2:p-10Y-ERBB3 = complex of p-10Y-ERBB3-1 (Erbb3), NRG1/2
  p-10Y-ERBB3-1 (Erbb3): with O4'-phospho-L-tyrosine at 1328, O4'-phospho-L-tyrosine at 1054, O4'-phospho-L-tyrosine at 1197, O4'-phospho-L-tyrosine at 1199, O4'-phospho-L-tyrosine at 1222, O4'-phospho-L-tyrosine at 1224, O4'-phospho-L-tyrosine at 1260, O4'-phospho-L-tyrosine at 1262, O4'-phospho-L-tyrosine at 1276, O4'-phospho-L-tyrosine at 1289
  NRG1/2 = any of NRG2, NRG1
  NRG1/2:p-10Y-ERBB3:p-Y,877-ERBB2 = complex of p-Y,Y877-ERBB2 (Erbb2), NRG1/2:p-10Y-ERBB3
  p-Y,Y877-ERBB2 (Erbb2): with O4'-phospho-L-tyrosine, O4'-phospho-L-tyrosine at 877
  NRGs/EGFLs:p-ERBB4cyt1:p-ERBB2:PI3K = complex of Phosphorylated ERBB2:ERBB4cyt1 heterodimers, PIK3CA:PIK3R1
  Phosphorylated ERBB2:ERBB4cyt1 heterodimers = any of NRGs/EGFLs:p-ERBB4cyt1:p-6Y-ERBB2, NRGs/EGFLs:p-ERBB4cyt1:p-7Y-ERBB2
  NRGs/EGFLs:p-ERBB4cyt1:p-6Y-ERBB2 = complex of p-6Y-ERBB2 (Erbb2), NRGs/EGF-like ligands:p-ERBB4cyt1
  p-6Y-ERBB2 (Erbb2): with O4'-phospho-L-tyrosine at 1023, O4'-phospho-L-tyrosine at 1139, O4'-phospho-L-tyrosine at 1196, O4'-phospho-L-tyrosine at 1221, O4'-phospho-L-tyrosine at 1222, O4'-phospho-L-tyrosine at 1248
  NRGs/EGF-like ligands:p-ERBB4cyt1 = complex of p-ERBB4cyt1, NRGs/EGF-like ligands
  p-ERBB4cyt1 = any of p-Y1056,Y1188,Y1242-ERBB4 JM-A CYT-1 isoform (Erbb4), p-Y1046,Y1178,Y1232-ERBB4 JM-B CYT-1 isoform (Erbb4)
  p-Y1056,Y1188,Y1242-ERBB4 JM-A CYT-1 isoform (Erbb4): with O4'-phospho-L-tyrosine at 1056, O4'-phospho-L-tyrosine at 1188, O4'-phospho-L-tyrosine at 1242
  p-Y1046,Y1178,Y1232-ERBB4 JM-B CYT-1 isoform (Erbb4): with O4'-phospho-L-tyrosine at 1046, O4'-phospho-L-tyrosine at 1178, O4'-phospho-L-tyrosine at 1232
  NRGs/EGF-like ligands = any of EGF-like growth factors, NRG1/2/3/4
  EGF-like growth factors = any of BTC(32-111), EREG(63-108), Hbegf(63-148)
  NRG1/2/3/4 = any of NRG1, NRG2, NRG3
  NRGs/EGFLs:p-ERBB4cyt1:p-7Y-ERBB2 = complex of p-7Y-ERBB2 (Erbb2), NRGs/EGF-like ligands:p-ERBB4cyt1
  p-7Y-ERBB2 (Erbb2): with O4'-phospho-L-tyrosine at 1023, O4'-phospho-L-tyrosine at 1139, O4'-phospho-L-tyrosine at 1196, O4'-phospho-L-tyrosine at 1221, O4'-phospho-L-tyrosine at 1222, O4'-phospho-L-tyrosine at 1248, O4'-phospho-L-tyrosine at 877
  PIK3CA:PIK3R1 = complex of PIK3R1, Pik3ca
  PI3K:p-ERBB4cyt1 = complex of p-ERBB4cyt1 homodimers, PIK3CA:PIK3R1
  p-ERBB4cyt1 homodimers = any of p-ERBB4jmAcyt1, p-ERBB4jmBcyt1
  p-ERBB4jmAcyt1 = complex of 2 NRGs/EGF-like ligands:P-ERBB4jmAcyt1
  NRGs/EGF-like ligands:P-ERBB4jmAcyt1 = complex of NRGs/EGF-like ligands, p-Y1056,Y1188,Y1242-ERBB4 JM-A CYT-1 isoform (Erbb4)
  p-ERBB4jmBcyt1 = complex of 2 NRGs/EGF-like ligands:P-ERBB4jmBcyt1
  NRGs/EGF-like ligands:P-ERBB4jmBcyt1 = complex of p-Y1046,Y1178,Y1232-ERBB4 JM-B CYT-1 isoform (Erbb4), NRGs/EGF-like ligands
  EGF-like ligands:p-6Y-EGFR:GRB2:p-5Y-GAB1:PI3K = complex of EGF-like ligands:p-6Y-EGFR:GRB2:p-5Y-GAB1, PIK3CA:PIK3R1
  EGF-like ligands:p-6Y-EGFR:GRB2:p-5Y-GAB1 = complex of GRB2:p-5Y-GAB1,GRB2:p-5Y-GAB1:PIP3, EGF-like ligands:p-6Y EGFR dimer
  GRB2:p-5Y-GAB1,GRB2:p-5Y-GAB1:PIP3 = any of GRB2:Phospho-GAB1, GRB2:p-5Y-GAB1:PIP3
  GRB2:Phospho-GAB1 = complex of GRB2-1, phospho-Gab1 {O4'-phospho-L-tyrosine at 627, O4'-phospho-L-tyrosine at 659, O4'-phospho-L-tyrosine at 447, O4'-phospho-L-tyrosine at 472, O4'-phospho-L-tyrosine at 589}
  GRB2:p-5Y-GAB1:PIP3 = complex of PIP3, GRB2:Phospho-GAB1
  EGF-like ligands:p-6Y EGFR dimer = complex of 2 p-6Y-EGFR (Egfr), 2 EGF-like ligands
  EGF-like ligands = any of EGF(971-1023), TGFA(40-89), AREG, EPGN(23-154), BTC(32-111), EREG(63-108), Hbegf(63-148)
  CD19 Signalosome = complex of VAV1, PIK3CD:PIK3R1, phospho-Cd19, GRB2-1
  PIK3CD:PIK3R1 = complex of PIK3R1, PIK3CD
  phospho-Cd19: with O4'-phospho-L-tyrosine at 348, O4'-phospho-L-tyrosine at 378, O4'-phospho-L-tyrosine at 409, O4'-phospho-L-tyrosine at 439, O4'-phospho-L-tyrosine at 500, O4'-phospho-L-tyrosine at 531
  BCAP Signalosome = complex of PIK3CD:PIK3R1, phospho-Pik3ap1
  phospho-Pik3ap1: with O4'-phospho-L-tyrosine at 263, O4'-phospho-L-tyrosine at 419, O4'-phospho-L-tyrosine at 444, O4'-phospho-L-tyrosine at 459
  ICOS:PI3K = complex of Class 1A PI3Ks, phospho-Icos
  phospho-Icos: with O4'-phospho-L-tyrosine at 180
  Activated FGFR1:p-FRS2:GRB2:GAB1:PI3K = complex of Activated FGFR1:p-FRS2:GRB2:GAB1:PIK3R1, Pik3ca
  Activated FGFR1:p-FRS2:GRB2:GAB1:PIK3R1 = complex of Activated FGFR1:p-FRS2, GRB2:GAB1:PIK3R1
  Activated FGFR1:p-FRS2 = complex of phospho-Frs2(1-508) {O4'-phospho-L-tyrosine at 436, O4'-phospho-L-tyrosine at 196, O4'-phospho-L-tyrosine at 306, O4'-phospho-L-tyrosine at 349, O4'-phospho-L-tyrosine at 392, O4'-phospho-L-tyrosine at 471}, Activated FGFR1
  Activated FGFR1 = any of Activated FGFR1b homodimer, Activated FGFR1c homodimer, Activated FGFR1c bound to FGF23:Klotho
  Activated FGFR1b homodimer = complex of HS, p-8Y-FGFR1b dimer, 2 FGFR1b-binding FGFs
  HS = heparan sulfate
  p-8Y-FGFR1b dimer = complex of 2 p-8Y-FGFR1b (Fgfr1)
  p-8Y-FGFR1b (Fgfr1): with O4'-phospho-L-tyrosine at 463, O4'-phospho-L-tyrosine at 583, O4'-phospho-L-tyrosine at 585, O4'-phospho-L-tyrosine at 653, O4'-phospho-L-tyrosine at 654, O4'-phospho-L-tyrosine at 730, O4'-phospho-L-tyrosine at 766, O4'-phospho-L-tyrosine at 776
  FGFR1b-binding FGFs = any of FGF1, FGF2(143-288) (Fgf2), FGF3, FGF10, FGF22
  Activated FGFR1c homodimer = complex of HS, 2 FGFR1c-binding FGFs, 2 p-8Y-FGFR1c (Fgfr1)
  FGFR1c-binding FGFs = any of FGF1, FGF2(143-288) (Fgf2), FGF4, FGF5-1, FGF6, FGF8-1, Fgf9, FGF17-1, FGF20, GalNAc-T178-FGF23(25-251)
  GalNAc-T178-FGF23(25-251): with O-(N-acetylamino)galactosyl-L-threonine at 178
  p-8Y-FGFR1c (Fgfr1): with O4'-phospho-L-tyrosine at 463, O4'-phospho-L-tyrosine at 583, O4'-phospho-L-tyrosine at 585, O4'-phospho-L-tyrosine at 653, O4'-phospho-L-tyrosine at 654, O4'-phospho-L-tyrosine at 730, O4'-phospho-L-tyrosine at 766, O4'-phospho-L-tyrosine at 776
  Activated FGFR1c bound to FGF23:Klotho = complex of HS, 2 Klotho bound to FGF23, 2 p-8Y-FGFR1c (Fgfr1)
  Klotho bound to FGF23 = complex of FGF23(25-251), Klotho homodimer
  Klotho homodimer = complex of 2 Klotho
  Klotho = any of Membrane-bound Klotho homodimer, Secreted Klotho homodimer
  Membrane-bound Klotho homodimer = complex of 2 KL-1
  Secreted Klotho homodimer = complex of 2 KL-2
  GRB2:GAB1:PIK3R1 = complex of GRB2:GAB1, PIK3R1
  Activated FGFR2:p-FRS2:GRB2:GAB1:PI3K = complex of Activated FGFR2:p-FRS2:GRB2:GAB1:PIK3R1, Pik3ca
  Activated FGFR2:p-FRS2:GRB2:GAB1:PIK3R1 = complex of GRB2:GAB1:PIK3R1, Activated FGFR2:p-FRS2
  Activated FGFR2:p-FRS2 = complex of phospho-Frs2(1-508) {O4'-phospho-L-tyrosine at 436, O4'-phospho-L-tyrosine at 196, O4'-phospho-L-tyrosine at 306, O4'-phospho-L-tyrosine at 349, O4'-phospho-L-tyrosine at 392, O4'-phospho-L-tyrosine at 471}, Activated FGFR2
  Activated FGFR2 = any of Activated FGFR2b homodimer bound to FGF, Activated FGFR2c homodimer bound to FGF
  Activated FGFR2b homodimer bound to FGF = any of Activated FGFR2b long homodimer, Activated FGFR2b short homodimer bound to FGF
  Activated FGFR2b long homodimer = complex of HS, 2 p-8Y-FGFR2-3 (Fgfr2), 2 FGFR2b-binding FGFs
  p-8Y-FGFR2-3 (Fgfr2): with O4'-phospho-L-tyrosine at 467, O4'-phospho-L-tyrosine at 587, O4'-phospho-L-tyrosine at 589, O4'-phospho-L-tyrosine at 657, O4'-phospho-L-tyrosine at 658, O4'-phospho-L-tyrosine at 734, O4'-phospho-L-tyrosine at 770, O4'-phospho-L-tyrosine at 780
  FGFR2b-binding FGFs = any of FGF1, FGF3, FGF7, FGF10, FGF22
  Activated FGFR2b short homodimer bound to FGF = complex of HS, 2 FGFR2b-binding FGFs, 2 phospho-Phosphorylated Fibroblast growth factor receptor 2b short (Fgfr2)
  phospho-Phosphorylated Fibroblast growth factor receptor 2b short (Fgfr2): with O4'-phospho-L-tyrosine at 465, O4'-phospho-L-tyrosine at 585, O4'-phospho-L-tyrosine at 587, O4'-phospho-L-tyrosine at 655, O4'-phospho-L-tyrosine at 656, O4'-phospho-L-tyrosine at 732, O4'-phospho-L-tyrosine at 768, O4'-phospho-L-tyrosine at 777
  Activated FGFR2c homodimer bound to FGF = any of Activated FGFR2c long homodimer, Activated FGFR2c short homodimer bound to FGF
  Activated FGFR2c long homodimer = complex of HS, 2 FGFR2c-binding FGFs, 2 p-8Y-FGFR2c long (Fgfr2)
  FGFR2c-binding FGFs = any of FGF1, FGF2(143-288) (Fgf2), FGF4, FGF5-1, FGF6, FGF8-1, Fgf9, FGF16, FGF17-1, FGF18, FGF20, GalNAc-T178-FGF23(25-251)
  p-8Y-FGFR2c long (Fgfr2): with O4'-phospho-L-tyrosine at 466, O4'-phospho-L-tyrosine at 586, O4'-phospho-L-tyrosine at 588, O4'-phospho-L-tyrosine at 656, O4'-phospho-L-tyrosine at 657, O4'-phospho-L-tyrosine at 733, O4'-phospho-L-tyrosine at 769, O4'-phospho-L-tyrosine at 779
  Activated FGFR2c short homodimer bound to FGF = complex of HS, 2 FGFR2c-binding FGFs, 2 p-8Y-FGFR2-5 (Fgfr2)
  p-8Y-FGFR2-5 (Fgfr2): with O4'-phospho-L-tyrosine at 464, O4'-phospho-L-tyrosine at 584, O4'-phospho-L-tyrosine at 586, O4'-phospho-L-tyrosine at 654, O4'-phospho-L-tyrosine at 655, O4'-phospho-L-tyrosine at 731, O4'-phospho-L-tyrosine at 767, O4'-phospho-L-tyrosine at 777
  Activated FGFR3:p-FRS2:GRB2:GAB1:PI3K = complex of Activated FGFR3:p-FRS2:GRB2:GAB1:PIK3R1, Pik3ca
  Activated FGFR3:p-FRS2:GRB2:GAB1:PIK3R1 = complex of Activated FGFR3:p-FRS2, GRB2:GAB1:PIK3R1
  Activated FGFR3:p-FRS2 = complex of phospho-Frs2(1-508) {O4'-phospho-L-tyrosine at 436, O4'-phospho-L-tyrosine at 196, O4'-phospho-L-tyrosine at 306, O4'-phospho-L-tyrosine at 349, O4'-phospho-L-tyrosine at 392, O4'-phospho-L-tyrosine at 471}, Activated FGFR3
  Activated FGFR3 = any of Activated FGFR3b homodimer, Activated FGFR3c homodimer
  Activated FGFR3b homodimer = complex of HS, 2 p-6Y-FGFR3b (Fgfr3), 2 FGFR3b-binding FGFs
  p-6Y-FGFR3b (Fgfr3): with O4'-phospho-L-tyrosine at 579, O4'-phospho-L-tyrosine at 649, O4'-phospho-L-tyrosine at 650, O4'-phospho-L-tyrosine at 726, O4'-phospho-L-tyrosine at 762, O4'-phospho-L-tyrosine at 772
  FGFR3b-binding FGFs = any of FGF1, FGF8-1, Fgf9, FGF17-1, FGF18, FGF20
  Activated FGFR3c homodimer = complex of HS, 2 p-6Y-FGFR3c (Fgfr3), 2 FGFR3c-binding FGFs
  p-6Y-FGFR3c (Fgfr3): with O4'-phospho-L-tyrosine at 577, O4'-phospho-L-tyrosine at 647, O4'-phospho-L-tyrosine at 648, O4'-phospho-L-tyrosine at 724, O4'-phospho-L-tyrosine at 760, O4'-phospho-L-tyrosine at 770
  FGFR3c-binding FGFs = any of FGF1, FGF2(143-288) (Fgf2), FGF4, FGF5-1, FGF8-1, Fgf9, FGF16, FGF17-1, FGF18, FGF20, GalNAc-T178-FGF23(25-251)
  Activated FGFR4:p-FRS2:GRB2:GAB1:PI3K = complex of Pik3ca, Activated FGFR4:p-FRS2:GRB2:GAB1:PIK3R1
  Activated FGFR4:p-FRS2:GRB2:GAB1:PIK3R1 = complex of GRB2:GAB1:PIK3R1, Activated FGFR4:p-FRS2
  Activated FGFR4:p-FRS2 = complex of phospho-Frs2(1-508) {O4'-phospho-L-tyrosine at 436, O4'-phospho-L-tyrosine at 196, O4'-phospho-L-tyrosine at 306, O4'-phospho-L-tyrosine at 349, O4'-phospho-L-tyrosine at 392, O4'-phospho-L-tyrosine at 471}, Activated FGFR4
  Activated FGFR4 = any of Activated FGFR4 homodimer, Activated FGFR4 bound to FGF19:BetaKlotho
  Activated FGFR4 homodimer = complex of 2 FGFR4-binding FGFs, HS, 2 p-5Y-FGFR4 (Fgfr4)
  FGFR4-binding FGFs = any of FGF1, FGF2(143-288) (Fgf2), FGF4, FGF6, FGF8-1, Fgf9, FGF16, FGF17-1, FGF18, Fgf15, FGF20, GalNAc-T178-FGF23(25-251)
  p-5Y-FGFR4 (Fgfr4): with O4'-phospho-L-tyrosine at 643, O4'-phospho-L-tyrosine at 642, O4'-phospho-L-tyrosine at 719, O4'-phospho-L-tyrosine at 754, O4'-phospho-L-tyrosine at 764
  Activated FGFR4 bound to FGF19:BetaKlotho = complex of 2 KLB, 2 Fgf15, 2 p-5Y-FGFR4 (Fgfr4)
  Activated FGFR1:p-FRS2:p-PTPN11:GRB2:GAB1:PI3K = complex of Activated FGFR:p-FRS2:p-PTPN11:GRB2:GAB1:PIK3R1, Pik3ca
  Activated FGFR:p-FRS2:p-PTPN11:GRB2:GAB1:PIK3R1 = complex of GRB2:GAB1:PIK3R1, Activated FGFR1:p-FRS2:p-PTPN11
  Activated FGFR1:p-FRS2:p-PTPN11 = complex of Activated FGFR1:p-FRS2, p-Y542,Y580-PTPN11 (Ptpn11)
  p-Y542,Y580-PTPN11 (Ptpn11): with O4'-phospho-L-tyrosine at 542, O4'-phospho-L-tyrosine at 580
  Activated FGFR2:p-FRS2:p-PTPN11:GRB2:GAB1:PI3K = complex of Activated FGFR2:p-FRS2:p-PTPN11:GRB2:GAB1:PIK3R1, Pik3ca
  Activated FGFR2:p-FRS2:p-PTPN11:GRB2:GAB1:PIK3R1 = complex of Activated FGFR2:p-FRS2:p-PTPN11, GRB2:GAB1:PIK3R1
  Activated FGFR2:p-FRS2:p-PTPN11 = complex of p-Y542,Y580-PTPN11 (Ptpn11), Activated FGFR2:p-FRS2
  Activated FGFR3:p-FRS2:p-PTPN11:GRB2:GAB1:PI3K = complex of Pik3ca, Activated FGFR3:p-FRS2:p-PTPN11:GRB2:GAB1:PIK3R1
  Activated FGFR3:p-FRS2:p-PTPN11:GRB2:GAB1:PIK3R1 = complex of Activated FGFR3:p-FRS2:p-PTPN11, GRB2:GAB1:PIK3R1
  Activated FGFR3:p-FRS2:p-PTPN11 = complex of Activated FGFR3:p-FRS2, p-Y542,Y580-PTPN11 (Ptpn11)
  HGF:p-4Y-MET:p-5Y-GAB1, HGF:p-4Y-MET:GRB2-1:p-5Y-GAB1:PI3K = complex of HGF:p-4Y-MET:p-5Y-GAB1, HGF:p-4Y-MET:GRB2-1:p-5Y-GAB1, PIK3CA:PIK3R1
  HGF:p-4Y-MET:p-5Y-GAB1, HGF:p-4Y-MET:GRB2-1:p-5Y-GAB1 = any of HGF:p-4Y-MET dimer:GRB2-1:p-5Y-GAB1, HGF:p-4Y-MET dimer:p-5Y-GAB1
  HGF:p-4Y-MET dimer:GRB2-1:p-5Y-GAB1 = complex of HGF:p-Y1234,Y1235,Y1349,Y1356-MET dimer, GRB2-1, phospho-Gab1 {O4'-phospho-L-tyrosine at 627, O4'-phospho-L-tyrosine at 659, O4'-phospho-L-tyrosine at 447, O4'-phospho-L-tyrosine at 472, O4'-phospho-L-tyrosine at 589}
  HGF:p-Y1234,Y1235,Y1349,Y1356-MET dimer = complex of 2 HGF dimer:p-Y1234,Y1235,Y1349,Y1356-MET
  HGF dimer:p-Y1234,Y1235,Y1349,Y1356-MET = complex of HGF dimer, p-Y1234,Y1235,Y1349,Y1356-MET (Met)
  HGF dimer = complex of HGF(495-728), HGF(32-494)
  p-Y1234,Y1235,Y1349,Y1356-MET (Met): with O4'-phospho-L-tyrosine at 1234, O4'-phospho-L-tyrosine at 1235, O4'-phospho-L-tyrosine at 1349, O4'-phospho-L-tyrosine at 1356
  HGF:p-4Y-MET dimer:p-5Y-GAB1 = complex of HGF:p-Y1234,Y1235,Y1349,Y1356-MET dimer, phospho-Gab1 {O4'-phospho-L-tyrosine at 627, O4'-phospho-L-tyrosine at 659, O4'-phospho-L-tyrosine at 447, O4'-phospho-L-tyrosine at 472, O4'-phospho-L-tyrosine at 589}
  ESRs:STRN:ESTG:MyrG-pY419 SRC:PI3K alpha = complex of ESRs:STRN:ESTG:MyrG-pY419-SRC, PI3K alpha
  ESRs:STRN:ESTG:MyrG-pY419-SRC = complex of phospho-MyrG-p-Y419-SRC (Src), ESRs:STRN:ESTG
  phospho-MyrG-p-Y419-SRC (Src): with N-myristoylglycine at 2, O4'-phospho-L-tyrosine at 419
  ESRs:STRN:ESTG = complex of 2 ESTG, 2 ESRs, 2 STRN
  ESTG = estrogen
  ESRs = any of ESR1, ESR2
  RAC1:GTP,RAC2:GTP,RHOG:GTP:PI3K alpha = complex of RAC1:GTP,RAC2:GTP,RHOG:GTP, PI3K alpha
  RAC1:GTP,RAC2:GTP,RHOG:GTP = any of Rac1:GTP, RAC2:GTP, RHOG:GTP
  Rac1:GTP = complex of GTP, Rac1
  RAC2:GTP = complex of RAC2, GTP
  RHOG:GTP = complex of RHOG, GTP
  Active FLT3:GRB2:p-Y GAB2:PI3K = complex of Pik3ca, Active FLT3:GRB2:p-Y-GAB2:PIK3R1
  Active FLT3:GRB2:p-Y-GAB2:PIK3R1 = complex of Active FLT3:GRB2:p-Y-GAB2, PIK3R1
  Active FLT3:GRB2:p-Y-GAB2 = complex of phospho-Gab2 {O4'-phospho-L-tyrosine}, Active FLT3: GRB2
  Active FLT3: GRB2 = complex of GRB2-1, Active FLT3
  Active FLT3 = complex of FLT3LG dimer, 2 phospho-Autophosphorylated FLT3 (Flt3)
  FLT3LG dimer = complex of 2 FLT3LG
  phospho-Autophosphorylated FLT3 (Flt3): with O4'-phospho-L-tyrosine at 589, O4'-phospho-L-tyrosine at 591, O4'-phospho-L-tyrosine at 599, O4'-phospho-L-tyrosine at 768, O4'-phospho-L-tyrosine at 955, O4'-phospho-L-tyrosine at 969
  BDNF,NTF4:p-5Y-NTRK2:GRB2:GAB1:PIK3CA:PIK3R1 = complex of BDNF,NTF4:p-5Y-NTRK2, GRB2:GAB1, PIK3CA:PIK3R1
  BDNF,NTF4:p-5Y-NTRK2 = any of BDNF:p-5Y-NTRK2 homodimer, NTF4:p-5Y-NTRK2 homodimer
  BDNF:p-5Y-NTRK2 homodimer = complex of BDNF:p-5Y-NTRK2, p-5Y-NTRK2 (Ntrk2)
  BDNF:p-5Y-NTRK2 = complex of p-5Y-NTRK2 (Ntrk2), BDNF homodimer
  p-5Y-NTRK2 (Ntrk2): with O4'-phospho-L-tyrosine at 516, O4'-phospho-L-tyrosine at 702, O4'-phospho-L-tyrosine at 706, O4'-phospho-L-tyrosine at 707, O4'-phospho-L-tyrosine at 817
  BDNF homodimer = complex of 2 BDNF
  NTF4:p-5Y-NTRK2 homodimer = complex of p-5Y-NTRK2 (Ntrk2), NTF4:p-5Y-NTRK2
  NTF4:p-5Y-NTRK2 = complex of p-5Y-NTRK2 (Ntrk2), NTF4 homodimer
  NTF4 homodimer = complex of 2 NTF4 (Ntf5)
  NTF3:p-5Y-NTRK3 homodimer:PI3K = complex of NTF3:p-5Y-NTRK3 homodimer, PIK3CA:PIK3R1
  NTF3:p-5Y-NTRK3 homodimer = complex of 2 p-5Y-NTRK3 (Ntrk3), NTF3 homodimer
  p-5Y-NTRK3 (Ntrk3): with O4'-phospho-L-tyrosine at 516, O4'-phospho-L-tyrosine at 705, O4'-phospho-L-tyrosine at 709, O4'-phospho-L-tyrosine at 710, O4'-phospho-L-tyrosine at 834
  NTF3 homodimer = complex of 2 NTF3
  IL33:IL1RL1:IL1RAP-1:MYD88 dimer:IRAK1,IRAK4,TRAF6 = complex of IRAK1, TRAF6, IRAK4, IL33:IL1RL1:IL1RAP-1:MYD88 dimer
  IL33:IL1RL1:IL1RAP-1:MYD88 dimer = complex of IL33:IL1RL1:IL1RAP-1, MYD88 dimer
  IL33:IL1RL1:IL1RAP-1 = complex of IL1RL1:IL33, IL1RAP-1
  IL1RL1:IL33 = complex of IL33, IL1RL1
  MYD88 dimer = complex of 2 MYD88
PMID: 11353842, 7543144, 15059917, 16612002, 8621607, 21827948, 1381348, 15863030, 19411071, 10722704, 9739761, 11520784, 10648629, 9687533, 15526160, 1374684, 12660731, 16483568, 19805105, 2466336, 12670391
Follows, from another pathway: Recruitment of PI3K to plasma membrane; PI3K binds ICOS; PI3K binds to EGF:EGFR:GRB2:GAB1; Activated FGFR1:p-FRS2:GRB2:GAB1:PI3KR1 binds PIK3CA; Activated FGFR1:p-FRS2:p-PPTN11:GRB2:GAB1:PIK3R1 binds PIK3CA; Activated FGFR2:p-FRS2:GRB2:GAB1:PI3KR1 binds PIK3CA; Activated FGFR2:p-FRS2:p-PPTN11:GRB2:GAB1:PIK3R1 binds PIK3CA; Activated FGFR3:p-FRS2:GRB2:GAB1:PI3KR1 binds PIK3CA; Activated FGFR3:p-FRS2:p-PPTN11:GRB2:GAB1:PIK3R1 binds PIK3CA; Activated FGFR4:p-FRS2:GRB2:GAB1:PI3KR1 binds PIK3CA; Activated FGFR4:p-FRS2:p-PPTN11:GRB2:GAB1:PIK3R1binds PIK3CA; Active IRS recruits PI3K to the plasma membrane and activates it; PI3-kinase binds to the active receptor; Direct recruitment of PI3K to p-KIT; Binding of PI3K to ERBB2:p-ERBB3 heterodimer; Binding of PI3K to p-ERBB2:p-ERBB4 CYT-1 heterodimers; Binding of PI3K to GRB2:GAB1 in complex with phosphorylated heterodimer of ERBB2 and EGFR; Binding of p85 subunit of PI3K (PIK3R1) to p-ERBB4cyt1 homodimers; RAC1,RAC2,RHOG activate PI3K
Leads on, in another pathway, to: PIP3 recruits PDPK1 to the membrane; PTEN dephosphorylates PIP3; PIP3 recruits AKT to the membrane

Step 6. Inhibition of PP2A activity by phosphorylation of the catalytic subunit at tyrosine Y307
Reaction: ATP + PP2A => ADP + p-Y307-PP2A
Location: cytosol
Catalysed by: Activated SRC,LCK,EGFR,INSR [plasma membrane], protein tyrosine kinase activity (EC 2.7.10.2)
Activators (+): PI5P [plasma membrane]
Where:
  PP2A = complex of PP2A regulatory subunit B56, PP2A-subunit A, PP2A-catalytic subunit C
  PP2A regulatory subunit B56 = any of Ppp2r5a, Ppp2r5b, Ppp2r5d, Ppp2r5c, Ppp2r5e
  p-Y307-PP2A = complex of PP2A regulatory subunit B56, PP2A-subunit A, p-Y307-PP2A-catalytic subunit C
  p-Y307-PP2A-catalytic subunit C = any of p-Y307-PPP2CA (Ppp2ca), p-Y307-PPP2CB (Ppp2cb)
  p-Y307-PPP2CA (Ppp2ca): with O4'-phospho-L-tyrosine at 307
  p-Y307-PPP2CB (Ppp2cb): with O4'-phospho-L-tyrosine at 307
  Activated SRC,LCK,EGFR,INSR = any of p-Y419-SRC-1 (Src), EGF:p-6Y-EGFR dimer, Insulin:p-6Y-Insulin receptor, p-Y394-LCK (Lck)
  p-Y419-SRC-1 (Src): with O4'-phospho-L-tyrosine at 419
  EGF:p-6Y-EGFR dimer = complex of 2 EGF:p-6Y-EGFR
  Insulin:p-6Y-Insulin receptor = complex of Insulin, p-6Y-insulin receptor
  Insulin = complex of Homologues of 2xHC-INS(25-54), Homologues of 4xHC-INS(90-110)
  Homologues of 2xHC-INS(25-54) = any of 2xHC-INS(25-54) (Ins1), 2xHC-INS(25-54) (Ins2)
  2xHC-INS(25-54) (Ins1): with L-cystine (cross-link) at 31, L-cystine (cross-link) at 43
  2xHC-INS(25-54) (Ins2): with L-cystine (cross-link) at 31, L-cystine (cross-link) at 43
  Homologues of 4xHC-INS(90-110) = any of 4xHC-INS(90-110) (Ins1), 4xHC-INS(90-110) (Ins2)
  4xHC-INS(90-110) (Ins1): with L-cystine (cross-link) at 95, L-cystine (cross-link) at 109, L-cystine (cross-link) at 96
  4xHC-INS(90-110) (Ins2): with L-cystine (cross-link) at 95, L-cystine (cross-link) at 109, L-cystine (cross-link) at 96
  p-6Y-insulin receptor = complex of 2 p-6Y-INSR(763-1382) (Insr), 2 INSR(28-758) (Insr)
  p-6Y-INSR(763-1382) (Insr): with O4'-phospho-L-tyrosine at 999, O4'-phospho-L-tyrosine at 1185, O4'-phospho-L-tyrosine at 1189, O4'-phospho-L-tyrosine at 1190, O4'-phospho-L-tyrosine at 1355, O4'-phospho-L-tyrosine at 1361
  p-Y394-LCK (Lck): with O4'-phospho-L-tyrosine at 394
PMID: 1325671, 19576174

Step 7. AKT1 dephosphorylation by PP2A-B56-beta,gamma
Reaction: 2 H2O + p-T308,S473-AKT1 (Akt1) => AKT1 + 2 Pi
Location: cytosol
Catalysed by: PP2A-B56-beta,gamma, protein serine/threonine phosphatase activity (EC 3.1.3.16)
Inhibitors (-): PI5P [plasma membrane]
Where:
  p-T308,S473-AKT1 (Akt1): with O-phospho-L-threonine at 308, O-phospho-L-serine at 473
PMID: 17200115, 1325671, 19576174

Participating genes (114): Akt1, Areg, Bdnf, Btc, Cd19, Cd28, Cd80, Cd86, Egf, Egfr, Epgn, Erbb2, Erbb3, Erbb4, Ereg, Esr1, Esr2, Fgf1, Fgf10, Fgf15, Fgf16, Fgf17, Fgf18, Fgf2, Fgf20, Fgf22, Fgf23, Fgf3, Fgf4, Fgf5, Fgf6, Fgf7, Fgf8, Fgf9, Fgfr1, Fgfr2, Fgfr3, Fgfr4, Flt3, Flt3l, Frs2, Fyn, Gab1, Gab2, Grb2, Hbegf, Hgf, Icos, Ier3, Il1rap, Il1rl1, Il33, Ins1, Ins2, Insr, Irak1, Irak4, Irs1, Irs2, Kit, Kitl, Kl, Klb, Lck, Mapk1, Mapk3, Met, Myd88, Nrg1, Nrg2, Nrg3, Ntf3, Ntf5, Ntrk2, Ntrk3, Pdgfa, Pdgfb, Pdgfra, Pdgfrb, Pik3ap1, Pik3ca, Pik3cb, Pik3cd, Pik3cg, Pik3r1, Pik3r2, Pik3r3, Pik3r5, Pik3r6, Pip4k2a, Pip4k2b, Pip4k2c, Pip5k1a, Pip5k1b, Pip5k1c, Ppp2ca, Ppp2cb, Ppp2r1a, Ppp2r1b, Ppp2r5a, Ppp2r5b, Ppp2r5c, Ppp2r5d, Ppp2r5e, Ptpn11, Rac1, Rac2, Rhog, Src, Strn, Tgfa, Traf6, Trat1, Vav1

Pathway: PI5P, PP2A and IER3 Regulate PI3K/AKT Signaling
Reactome R-MMU-6811558; GO: regulation of phosphatidylinositol 3-kinase/protein kinase B signal transduction (GO:0051896)

Parent pathway: Negative regulation of the PI3K/AKT network

PMID: 19896968, 23758345, 21827948, 16456541, 25495341, 18753295, 9367159, 19576174, 9211928, 17245604, 12422219, 17200115, 15464023, 16979564, 19805105